# Chlorocyclohexane and chlorobenzene degradation - Mycolicibacterium crocinum
KEGG pathway mcro00361
Organism: Mycolicibacterium crocinum (Prokaryotes > Bacteria > Actinomycetota > Mycolicibacterium)
Genes are placed on KEGG's reference pathway by orthology. The organism may not use every step.
Class: Metabolism > Xenobiotics biodegradation and metabolism

## Reactions
* Benzene => Phenol. Benzene + Oxygen + NADH + H+ <=> Phenol + NAD+ + H2O (R10042, EC 1.14.13.244). Catalysed by phenol/toluene 2-monooxygenase (NADH) P3/A3: MI149_22730; phenol/toluene 2-monooxygenase (NADH) P2/A2: MI149_22720.
* Phenol => Catechol. Phenol + Oxygen + NADH + H+ <=> Catechol + NAD+ + H2O (R10043, EC 1.14.13.244). Catalysed by phenol/toluene 2-monooxygenase (NADH) P3/A3: MI149_22730; phenol/toluene 2-monooxygenase (NADH) P2/A2: MI149_22720.
* 1,3,4,6-Tetrachloro-1,4-cyclohexadiene => 2,4,5-Trichloro-2,5-cyclohexadiene-1-ol. 1,3,4,6-Tetrachloro-1,4-cyclohexadiene + H2O <=> 2,4,5-Trichloro-2,5-cyclohexadiene-1-ol + Hydrochloric acid (R05369, EC 3.8.1.5). Catalysed by haloalkane dehalogenase: MI149_14980, MI149_24790.
* 2,4,5-Trichloro-2,5-cyclohexadiene-1-ol => 2,5-Dichloro-2,5-cyclohexadiene-1,4-diol. 2,4,5-Trichloro-2,5-cyclohexadiene-1-ol + H2O <=> 2,5-Dichloro-2,5-cyclohexadiene-1,4-diol + Hydrochloric acid (R05370, EC 3.8.1.5). Catalysed by haloalkane dehalogenase: MI149_14980, MI149_24790.
* 2,5-Dichloro-carboxymethylenebut-2-en-4-olide => 2,5-Dichloro-4-oxohex-2-enedioate. 2,5-Dichloro-carboxymethylenebut-2-en-4-olide + H2O <=> 2,5-Dichloro-4-oxohex-2-enedioate (R06835, EC 3.1.1.45). Catalysed by carboxymethylenebutenolidase: MI149_16720, MI149_20610, MI149_06330, MI149_12100.
* Chloroacetic acid => Glycolate. Chloroacetic acid + H2O <=> Glycolate + Hydrochloric acid (R05287, EC 3.8.1.2). Catalysed by 2-haloacid dehalogenase: MI149_01500, MI149_04710.
* cis-2-Chloro-4-carboxymethylenebut-2-en-1,4-olide => 2-Chloromaleylacetate. cis-2-Chloro-4-carboxymethylenebut-2-en-1,4-olide + H2O <=> 2-Chloromaleylacetate (R05511, EC 3.1.1.45). Catalysed by carboxymethylenebutenolidase: MI149_16720, MI149_20610, MI149_06330, MI149_12100.
* trans-4-Carboxymethylenebut-2-en-4-olide => 2-Maleylacetate. trans-4-Carboxymethylenebut-2-en-4-olide + H2O <=> 2-Maleylacetate (R06838, EC 3.1.1.45). Catalysed by carboxymethylenebutenolidase: MI149_16720, MI149_20610, MI149_06330, MI149_12100.
* cis-4-Carboxymethylenebut-2-en-4-olide => 2-Maleylacetate. cis-4-Carboxymethylenebut-2-en-4-olide + H2O <=> 2-Maleylacetate (R03893, EC 3.1.1.45). Catalysed by carboxymethylenebutenolidase: MI149_16720, MI149_20610, MI149_06330, MI149_12100.
* Protoanemonin => cis-Acetylacrylate. Protoanemonin + H2O <=> cis-Acetylacrylate (R05510, EC 3.1.1.45). Catalysed by carboxymethylenebutenolidase: MI149_16720, MI149_20610, MI149_06330, MI149_12100.
* beta-1,2,3,4,5,6-Hexachlorocyclohexane => beta-2,3,4,5,6-Pentachlorocyclohexanol. beta-1,2,3,4,5,6-Hexachlorocyclohexane + H2O <=> beta-2,3,4,5,6-Pentachlorocyclohexanol + Hydrochloric acid (R07669, EC 3.8.1.5). Catalysed by haloalkane dehalogenase: MI149_14980, MI149_24790.
* beta-2,3,4,5,6-Pentachlorocyclohexanol => beta-2,3,5,6-Tetrachloro-1,4-cyclohexanediol. beta-2,3,4,5,6-Pentachlorocyclohexanol + H2O <=> beta-2,3,5,6-Tetrachloro-1,4-cyclohexanediol + Hydrochloric acid (R07670, EC 3.8.1.5). Catalysed by haloalkane dehalogenase: MI149_14980, MI149_24790.
* 2,3,5-Trichlorodienelactone => 2,3,5-Trichloromaleylacetate. 2,3,5-Trichlorodienelactone + H2O <=> 2,3,5-Trichloromaleylacetate (R09136, EC 3.1.1.45). Catalysed by carboxymethylenebutenolidase: MI149_16720, MI149_20610, MI149_06330, MI149_12100.

## Compounds on the reference map, across all species
CO2; Succinate; Catechol; Phenol; Glycolate; Hydroquinone; 2-Hydroxymuconate semialdehyde; Benzene; 4-Chlorophenol; 2-Maleylacetate; 4-Chlorocatechol; Pentachlorophenol; 2,4-Dichlorophenol; Benzene-1,2,4-triol; 3,5-Dichlorocatechol; Tetrachlorohydroquinone; 2-Chloro-cis,cis-muconate; 3-Chloro-cis,cis-muconate; 2,4-Dichlorophenoxyacetate; 2,4-Dichloro-cis,cis-muconate; cis-1,2-Dihydrobenzene-1,2-diol; cis-4-Carboxymethylenebut-2-en-4-olide; 2-Chloro-2,5-dihydro-5-oxofuran-2-acetate; cis-2-Chloro-4-carboxymethylenebut-2-en-1,4-olide; trans-2-Chloro-4-carboxymethylenebut-2-en-1,4-olide; 3-Chlorocatechol; 6-Chlorobenzene-1,2,4-triol; 2-Chloromaleylacetate; 1,2,4-Trichlorobenzene; gamma-Pentachlorocyclohexene; 1,3,4,6-Tetrachloro-1,4-cyclohexadiene; 2,4,5-Trichloro-2,5-cyclohexadiene-1-ol; 2,5-Dichloro-2,5-cyclohexadiene-1,4-diol; 2,5-Dichlorohydroquinone; Chlorohydroquinone; 2,5-Dichlorophenol; cis,cis-4-Hydroxymuconic semialdehyde; Chloroacetic acid; beta-1,2,3,4,5,6-Hexachlorocyclohexane; delta-3,4,5,6-Tetrachlorocyclohexene; Chlorobenzene; Lindane; 4-Chlorophenoxyacetate; 5-Chloro-2-hydroxymuconic semialdehyde; Protoanemonin; cis-Acetylacrylate; 1,4-Dichlorobenzene; 3,6-Dichloro-cis-1,2-dihydroxycyclohexa-3,5-diene; 3,6-Dichlorocatechol; 2,5-Dichloro-cis,cis-muconate; 2,6-Dichlorophenol; 2,6-Dichlorohydroquinone; 2,4,6-Trichlorophenol; 2,3,6-Trichlorohydroquinone; 2,4,5-Trichlorophenoxyacetic acid; 2,4,5-Trichlorophenol; 5-Chloro-1,2,4-trihydroxybenzene; 2-Hydroxy-1,4-benzoquinone; 5,6-Dichloro-1,3-cyclohexadiene; 3,4,6-Trichlorocatechol; 3,4,6-Trichloro-cis-1,2-dihydroxycyclohexa-3,5-diene; 2,3,5-Trichloro-cis,cis-muconate; 2,5-Dichloro-carboxymethylenebut-2-en-4-olide; 2,5-Dichloro-4-oxohex-2-enedioate; 2-Chloro-3-oxoadipate; 3-Chloro-cis-1,2-dihydroxycyclohexa-3,5-diene; trans-4-Carboxymethylenebut-2-en-4-olide; 2,4-Dichloroaniline; 4-Chloroaniline; beta-2,3,4,5,6-Pentachlorocyclohexanol; beta-2,3,5,6-Tetrachloro-1,4-cyclohexanediol; 3-Chloro-2-hydroxymuconic semialdehyde; 1,2,3,4-Tetrachlorobenzene; cis-Chlorobenzene dihydrodiol; Tetrachlorocatechol; Tetrachloro-cis,cis-muconate; 2,3,5-Trichlorodienelactone; 2,3,5-Trichloromaleylacetate; 2,4-Dichloro-3-oxoadipate; Chloranil; 2,6-Dichloro-p-benzoquinone; 2,5-Dichloro-p-benzoquinone; 5-Chloro-2-hydroxy-p-benzoquinone

## Related pathways
* Citrate cycle (TCA cycle); Benzoate degradation; Glyoxylate and dicarboxylate metabolism
